# Araha.33049s0002 targets

Organism: Arabidopsis halleri
Source: PlantRegMap
Method: promoter motif matches that lie in conserved elements or pass the FunTFBS conservation filter

Targets with a functional binding site (FunTFBS) (43):
Araha.2653s0002, Araha.29072s0001, Araha.3539s0015, Araha.5506s0005, Araha.23444s0011, Araha.6467s0002, Araha.6929s0005, Araha.26702s0001, Araha.9576s0002, Araha.2817s0011, Araha.2117s0006, Araha.16425s0001, Araha.18637s0002, Araha.12093s0001, Araha.7837s0005, Araha.0283s0004, Araha.10572s0003, Araha.10203s0007, Araha.38040s0001, Araha.11615s0005, Araha.14574s0002, Araha.31673s0004, Araha.35300s0001, Araha.3451s0013, Araha.10204s0001,
Araha.8490s0012, Araha.0283s0002, Araha.2637s0020, Araha.3539s0008, Araha.16136s0003, Araha.10817s0004, Araha.9988s0003, Araha.23599s0008, Araha.6467s0003, Araha.3440s0005, Araha.0283s0005, Araha.7406s0007, Araha.10463s0001, Araha.14369s0001, Araha.1635s0001, Araha.16901s0006, Araha.13920s0008, Araha.0351s0008

Targets with a motif in a conserved element (172):
Araha.32726s0001, Araha.26563s0008, Araha.15383s0001, Araha.10518s0002, Araha.5348s0012, Araha.3134s0015, Araha.1964s0004, Araha.1304s0016, Araha.3539s0017, Araha.1615s0014, Araha.6236s0017, Araha.13672s0010, Araha.3226s0002, Araha.1071s0002, Araha.52989s0005, Araha.5382s0001, Araha.5052s0025, Araha.21908s0004, Araha.2521s0006, Araha.2124s0007, Araha.28944s0002, Araha.2133s0001, Araha.42842s0004, Araha.32425s0001, Araha.1647s0001,
Araha.3112s0006, Araha.11794s0001, Araha.10347s0003, Araha.16488s0006, Araha.1192s0004, Araha.2135s0005, Araha.9614s0008, Araha.0367s0005, Araha.5235s0002, Araha.8306s0017, Araha.46031s0003, Araha.40074s0002, Araha.11097s0006, Araha.11010s0004, Araha.17406s0002, Araha.7369s0014, Araha.4747s0004, Araha.4238s0004, Araha.3362s0052, Araha.2117s0011, Araha.1971s0002, Araha.6366s0011, Araha.3287s0017, Araha.9773s0004, Araha.17452s0002,
Araha.22300s0002, Araha.27964s0003, Araha.13048s0011, Araha.32082s0001, Araha.3802s0006, Araha.1835s0010, Araha.14317s0003, Araha.11127s0002, Araha.6310s0003, Araha.3365s0006, Araha.12581s0006, Araha.35397s0001, Araha.9059s0002, Araha.5856s0009, Araha.5102s0010, Araha.5002s0001, Araha.4425s0028, Araha.4414s0010, Araha.1654s0002, Araha.2901s0003, Araha.3134s0014, Araha.7463s0003, Araha.21617s0001, Araha.0550s0008, Araha.13651s0001,
Araha.5004s0014, Araha.7206s0013, Araha.3331s0001, Araha.39269s0002, Araha.14454s0008, Araha.51168s0003, Araha.7767s0008, Araha.4867s0001, Araha.2360s0001, Araha.0620s0002, Araha.0656s0008, Araha.1906s0007, Araha.16452s0005, Araha.4822s0005, Araha.27544s0002, Araha.29289s0003, Araha.40074s0003, Araha.1373s0010, Araha.12285s0007, Araha.13516s0001, Araha.10017s0005, Araha.8175s0002, Araha.17390s0001, Araha.3284s0020, Araha.4647s0004,
Araha.3597s0018, Araha.15608s0003, Araha.9679s0007, Araha.2124s0003, Araha.6003s0004, Araha.19412s0002, Araha.0403s0008, Araha.13048s0012, Araha.18479s0007, Araha.4753s0001, Araha.6396s0019, Araha.2471s0002, Araha.0436s0003, Araha.3642s0002, Araha.5855s0007, Araha.3034s0043, Araha.7885s0005, Araha.46031s0002, Araha.4706s0030, Araha.3806s0018, Araha.1084s0010, Araha.4414s0011, Araha.4747s0007, Araha.8919s0008, Araha.26927s0002,
Araha.2632s0001, Araha.13855s0002, Araha.19449s0016, Araha.41014s0001, Araha.4747s0005, Araha.5052s0024, Araha.8614s0005, Araha.1918s0011, Araha.16250s0003, Araha.7463s0002, Araha.2779s0008, Araha.13178s0011, Araha.12605s0009, Araha.5385s0001, Araha.0838s0014, Araha.24789s0002, Araha.21147s0004, Araha.7430s0001, Araha.1277s0003, Araha.1049s0002, Araha.2771s0006, Araha.3286s0002, Araha.10683s0003, Araha.9087s0017, Araha.0898s0012,
Araha.0368s0013, Araha.41014s0003, Araha.0443s0006, Araha.1486s0005, Araha.5259s0002, Araha.0128s0002, Araha.17605s0002, Araha.27544s0001, Araha.14387s0003, Araha.4414s0025, Araha.3403s0047, Araha.0689s0017, Araha.19157s0001, Araha.6257s0016, Araha.13526s0004, Araha.2280s0010, Araha.4425s0036, Araha.12605s0006, Araha.1612s0005, Araha.6345s0006, Araha.2561s0012, Araha.1407s0022
